Organism: Geodermatophilus tzadiensis. Proteins placed by automatic annotation (unreviewed entries).

Sub-pathway: cob(II)yrinate a,c-diamide from precorrin-2 (aerobic route)
Step 9 of 10: hydrogenobyrinic acid a,c-diamide synthase (glutamine-hydrolyzing) (EC 6.3.5.9). Genes: cobB (LY71_110157, A0A2T0TRF7)
  hydrogenobyrinate + 2 L-glutamine + 2 ATP + 2 H2O = hydrogenobyrinate a,c-diamide + 2 L-glutamate + 2 ADP + 2 phosphate + 2 H(+) [RHEA:12544]

Sub-pathway: cob(II)yrinate a,c-diamide from sirohydrochlorin (anaerobic route)
Step 6 of 10: cobalt-precorrin-5B (C(1))-methyltransferase (EC 2.1.1.195). Genes: cbiD (LY71_110177, A0A2T0TRH6)
  Co-precorrin-5B + S-adenosyl-L-methionine = Co-precorrin-6A + S-adenosyl-L-homocysteine [RHEA:26285]

Sub-pathway: adenosylcobalamin from cob(II)yrinate a,c-diamide
Step 2 of 7: corrinoid adenosyltransferase (EC 2.5.1.17). Genes: LY71_10149 (A0A2T0U176)
  2 cob(II)yrinate a,c diamide + reduced [electron-transfer flavoprotein] + 2 ATP = 2 adenosylcob(III)yrinate a,c-diamide + 2 triphosphate + oxidized [electron-transfer flavoprotein] + 3 H(+) [RHEA:11528]
  2 cob(II)alamin + reduced [electron-transfer flavoprotein] + 2 ATP = 2 adenosylcob(III)alamin + 2 triphosphate + oxidized [electron-transfer flavoprotein] + 3 H(+) [RHEA:28671]
Step 5 of 7: adenosylcobinamide-phosphate guanylyltransferase (EC 2.7.7.62); adenosylcobinamide kinase (EC 2.7.1.156). Genes: LY71_11712 (A0A2T0TBX9)
  adenosylcob(III)inamide phosphate + GTP + H(+) = adenosylcob(III)inamide-GDP + diphosphate [RHEA:22712]
  adenosylcob(III)inamide + GTP = adenosylcob(III)inamide phosphate + GDP + H(+) [RHEA:15765]
  adenosylcob(III)inamide + ATP = adenosylcob(III)inamide phosphate + ADP + H(+) [RHEA:15769]
Step 7 of 7: adenosylcobinamide-GDP ribazoletransferase (EC 2.7.8.26). Genes: cobS (LY71_11711, A0A2T0TBW5)
  alpha-ribazole + adenosylcob(III)inamide-GDP = adenosylcob(III)alamin + GMP + H(+) [RHEA:16049]
  alpha-ribazole 5'-phosphate + adenosylcob(III)inamide-GDP = adenosylcob(III)alamin 5'-phosphate + GMP + H(+) [RHEA:23560]

Not placed at a step:
Other members. Genes: LY71_1174 (A0A2T0TBV4), LY71_1173 (A0A2T0TBW8), cbiM (LY71_110156, A0A2T0TRB8), LY71_110176 (A0A2T0TRE1), LY71_110178 (A0A2T0TRI1), cbiN (LY71_110155, A0A2T0TRK8), cobD (LY71_110173, A0A2T0TRL2), LY71_110175 (A0A2T0TRM8), cobQ (LY71_110170, A0A2T0TRY3)

Pathway: adenosylcobalamin biosynthesis (cofactor biosynthesis) in Geodermatophilus tzadiensis.
